A KEGG organism pathway
Organism: Caldicellulosiruptor hydrothermalis (Prokaryotes > Bacteria > other Bacillota > Caldicellulosiruptor)
Derived from the reference map by orthology, which does not show that the pathway is active here.

[Reactions]
* L-Tyrosine <=> 3-(4-Hydroxyphenyl)pyruvate. L-Tyrosine + 2-Oxoglutarate <=> 3-(4-Hydroxyphenyl)pyruvate + L-Glutamate (R00734, EC 2.6.1.1, 2.6.1.9). Catalysed by aspartate aminotransferase: Calhy_1606; histidinol-phosphate aminotransferase: Calhy_1259, Calhy_1839.
* Prephenate => 3-(4-Hydroxyphenyl)pyruvate. Prephenate + NAD+ <=> 3-(4-Hydroxyphenyl)pyruvate + CO2 + NADH + H+ (R01728, EC 1.3.1.12). Catalysed by prephenate dehydrogenase: Calhy_1841.

Name of this pathway: Novobiocin biosynthesis - Caldicellulosiruptor hydrothermalis
KEGG pathway chd00401
Class: Metabolism > Biosynthesis of other secondary metabolites
